One subsystem of EMBL GEMs Bordetella bronchiseptica 253, a genome-scale metabolic model of Bordetella bronchiseptica 253: 133 reactions and 122 genes.
The model file names no subsystems; reactions are grouped by the subsystem or pathway that their identifiers have in BiGG, VMH, KEGG or MetaCyc, so a group may be only a fragment of its pathway.

1. 4-amino-4-deoxychorismate synthase, EC 2.6.1.85
   Chorismate + L-Glutamine -> 4-amino-4-deoxychorismate + L-Glutamate  (cytosol)
   Genes: YP_006970404.1

2. 4-aminobenzoate synthase, EC 4.1.3.38
   4-amino-4-deoxychorismate -> 4-Aminobenzoate + H+ + Pyruvate  (cytosol)
   Genes: YP_006966537.1 or YP_006970404.1

3. Dihydropteroate synthase, EC 2.5.1.15
   4-Aminobenzoate + 6-hydroxymethyl-dihydropterin pyrophosphate -> Dihydropteroate + Diphosphate  (cytosol)
   Genes: YP_006968062.1

4. Dihydrofolate synthase, EC 6.3.2.17
   ATP + Dihydropteroate + L-Glutamate -> ADP + 7,8-Dihydrofolate + H+ + Phosphate  (cytosol)
   Genes: YP_006966498.1 or YP_006968062.1

5. Dihydrofolate reductase, EC 1.5.1.3
   7,8-Dihydrofolate + H+ + Nicotinamide adenine dinucleotide phosphate - reduced <-> Nicotinamide adenine dinucleotide phosphate + 5,6,7,8-Tetrahydrofolate  (cytosol)
   Genes: YP_006968624.1

6. 1-deoxy-D-xylulose 5-phosphate synthase, EC 2.2.1.7
   Glyceraldehyde 3-phosphate + H+ + Pyruvate -> CO2 + 1-deoxy-D-xylulose 5-phosphate  (cytosol)
   Genes: YP_006967671.1

7. 1-deoxy-D-xylulose reductoisomerase, EC 1.1.1.267
   1-deoxy-D-xylulose 5-phosphate + H+ + Nicotinamide adenine dinucleotide phosphate - reduced -> 2-C-methyl-D-erythritol 4-phosphate + Nicotinamide adenine dinucleotide phosphate  (cytosol)
   Genes: YP_006966512.1

8. 2-C-methyl-D-erythritol 4-phosphate cytidylyltransferase, EC 2.7.7.60
   2-C-methyl-D-erythritol 4-phosphate + CTP + H+ -> 4-(cytidine 5'-diphospho)-2-C-methyl-D-erythritol + Diphosphate  (cytosol)
   Genes: YP_006970629.1

9. 4-(cytidine 5'-diphospho)-2-C-methyl-D-erythritol kinase, EC 2.7.1.148
   4-(cytidine 5'-diphospho)-2-C-methyl-D-erythritol + ATP -> 2-phospho-4-(cytidine 5'-diphospho)-2-C-methyl-D-erythritol + ADP + H+  (cytosol)
   Genes: YP_006968596.1

10. 2-C-methyl-D-erythritol 2,4-cyclodiphosphate synthase, EC 4.6.1.12
   2-phospho-4-(cytidine 5'-diphospho)-2-C-methyl-D-erythritol -> 2-C-methyl-D-erythritol 2,4-cyclodiphosphate + CMP  (cytosol)
   Genes: YP_006970630.1

11. 2C-methyl-D-erythritol 2,4 cyclodiphosphate dehydratase
   2-C-methyl-D-erythritol 2,4-cyclodiphosphate + Nicotinamide adenine dinucleotide - reduced -> 1-hydroxy-2-methyl-2-(E)-butenyl 4-diphosphate + H2O + Nicotinamide adenine dinucleotide  (cytosol)
   Genes: YP_006967058.1

12. 1-hydroxy-2-methyl-2-(E)-butenyl 4-diphosphate reductase (dmpp), EC 1.17.1.2
   H+ + 1-hydroxy-2-methyl-2-(E)-butenyl 4-diphosphate + Nicotinamide adenine dinucleotide - reduced -> Dimethylallyl diphosphate + H2O + Nicotinamide adenine dinucleotide  (cytosol)
   Genes: YP_006967137.1 or YP_006967347.1

13. Dimethylallyltranstransferase, EC 2.5.1.1
   Dimethylallyl diphosphate + Isopentenyl diphosphate -> Geranyl diphosphate + Diphosphate  (cytosol)
   Genes: YP_006967672.1

14. Geranyltranstransferase, EC 2.5.1.10
   Geranyl diphosphate + Isopentenyl diphosphate -> Farnesyl diphosphate + Diphosphate  (cytosol)
   Genes: YP_006967154.1 or YP_006967672.1

15. Heme O synthase, EC 2.5.1.-
   Farnesyl diphosphate + H2O + Protoheme -> Heme O + Diphosphate  (cytosol)
   Genes: YP_006969647.1

16. Octaprenyl pyrophosphate synthase, EC 2.5.1.90
   Farnesyl diphosphate + 5 Isopentenyl diphosphate -> All-trans-Octaprenyl diphosphate + 5 Diphosphate  (cytosol)
   Genes: YP_006969149.1

17. 1,4-dihydroxy-2-naphthoate octaprenyltransferase
   1,4-Dihydroxy-2-naphthoate + All-trans-Octaprenyl diphosphate -> 2-Demethylmenaquinone 8 + CO2 + H+ + Diphosphate  (cytosol)

18. S-adenosylmethione:2-demethylmenaquinone methyltransferase
   2-Demethylmenaquinone 8 + S-Adenosyl-L-methionine -> S-Adenosyl-L-homocysteine + H+ + Menaquinone 8  (cytosol)
   Genes: YP_006968265.1 or YP_006969990.1

19. Hydroxybenzoate octaprenyltransferase, EC 2.5.1.39
   4-Hydroxybenzoate + All-trans-Octaprenyl diphosphate -> 3-Octaprenyl-4-hydroxybenzoate + Diphosphate  (cytosol)
   Genes: YP_006969354.1

20. Octaprenyl-hydroxybenzoate decarboxylase, EC 4.1.1.98
   3-Octaprenyl-4-hydroxybenzoate + H+ -> 2-Octaprenylphenol + CO2  (cytosol)
   Genes: YP_006968149.1 or YP_006969074.1 or (YP_006968149.1 and YP_006969074.1)

21. 2-Octaprenylphenol hydroxylase
   2-Octaprenylphenol + 0.5 O2 -> 2-Octaprenyl-6-hydroxyphenol  (cytosol)
   Genes: YP_006969993.1

22. Undecaprenyl diphosphate synthase, EC 2.5.1, 2.5.1.31, 2.5.1.
   Farnesyl diphosphate + 8 Isopentenyl diphosphate -> 8 Diphosphate + Undecaprenyl diphosphate  (cytosol)
   Genes: YP_006966510.1

23. Isopentenyl-diphosphate D-isomerase, EC 5.3.3.2
   Isopentenyl diphosphate <-> Dimethylallyl diphosphate  (cytosol)
   Genes: YP_006969637.1

24. 1-hydroxy-2-methyl-2-(E)-butenyl 4-diphosphate reductase (ipdp), EC 1.17.1.2
   H+ + 1-hydroxy-2-methyl-2-(E)-butenyl 4-diphosphate + Nicotinamide adenine dinucleotide - reduced -> H2O + Isopentenyl diphosphate + Nicotinamide adenine dinucleotide  (cytosol)
   Genes: YP_006967137.1 or YP_006967347.1

25. Pyridoxine 5'-phosphate synthase
   1-deoxy-D-xylulose 5-phosphate + Nicotinamide adenine dinucleotide + O-Phospho-4-hydroxy-L-threonine -> CO2 + H+ + 2 H2O + Nicotinamide adenine dinucleotide - reduced + Pyridoxine 5'-phosphate + Phosphate  (cytosol)
   Genes: YP_006967227.1 and YP_006967662.1

26. Pyridoxine 5'-phosphate oxidase, EC 1.4.3.5
   O2 + Pyridoxine 5'-phosphate -> Hydrogen peroxide + Pyridoxal 5'-phosphate  (cytosol)
   Genes: YP_006970395.1

27. D-alanine transaminase
   D-Alanine + Pyridoxal 5'-phosphate -> Pyridoxamine 5'-phosphate + Pyruvate  (cytosol)
   Genes: YP_006970110.1 or YP_006970722.1 or (YP_006970110.1 and YP_006970722.1)

28. Hypothetical enyme, EC 3.1.3.74
   H2O + Pyridoxamine 5'-phosphate -> Phosphate + Pyridoxamine  (cytosol)

29. Pyridoxamine kinase, EC 2.7.1.35
   ATP + Pyridoxamine -> ADP + H+ + Pyridoxamine 5'-phosphate  (cytosol)
   Genes: YP_006966755.1

30. Pyridoxamine 5'-phosphate oxidase, EC 1.4.3.5
   H2O + O2 + Pyridoxamine 5'-phosphate -> Hydrogen peroxide + Ammonium + Pyridoxal 5'-phosphate  (cytosol)
   Genes: YP_006970395.1

31. Alanine transaminase
   L-Alanine + Pyridoxal 5'-phosphate -> Pyridoxamine 5'-phosphate + Pyruvate  (cytosol)
   Genes: YP_006970110.1 or YP_006970722.1 or (YP_006970110.1 and YP_006970722.1)

32. Thiazole phosphate synthesis
   ATP + L-Cysteine + 1-deoxy-D-xylulose 5-phosphate + L-Tyrosine -> 4-Methyl-5-(2-phosphoethyl)-thiazole + L-Alanine + AMP + CO2 + H+ + H2O + Diphosphate + 4-Hydroxy-benzyl alcohol  (cytosol)
   Genes: YP_006968506.1 or YP_006968545.1

33. Thiamine-phosphate diphosphorylase, EC 2.5.1.3
   2-Methyl-4-amino-5-hydroxymethylpyrimidine diphosphate + 4-Methyl-5-(2-phosphoethyl)-thiazole + H+ -> Diphosphate + Thiamin monophosphate  (cytosol)
   Genes: YP_006970050.1

34. Thiamine-phosphate kinase, EC 2.7.4.16
   ATP + Thiamin monophosphate -> ADP + Thiamine diphosphate  (cytosol)
   Genes: YP_006968545.1

35. Thiazole phosphate synthesis
   ATP + Dehydroglycine + 1-deoxy-D-xylulose 5-phosphate + H+ + IscS with bound sulfur + Nicotinamide adenine dinucleotide phosphate - reduced -> 4-Methyl-5-(2-phosphoethyl)-thiazole + AMP + CO2 + 2 H2O + IscS sulfur acceptor protein + Nicotinamide adenine dinucleotide phosphate + Diphosphate  (cytosol)

36. ISC Cysteine desulfuration
   L-Cysteine + IscS sulfur acceptor protein -> L-Alanine + IscS with bound sulfur  (cytosol)
   Genes: YP_006966197.1

37. ISC [2Fe-2S] regeneration
   [2Fe-1S] desulfurated iron-sulfur cluster + IscS with bound sulfur + IscU scaffold protein -> 4 H+ + IscS sulfur acceptor protein + IscU with bound [2Fe-2S] cluster  (cytosol)
   Genes: YP_006966197.1 and YP_006966198.1

38. ISC [2Fe-2S] Synthesis II
   Flavin adenine dinucleotide reduced + 2 Fe2+ + 2 IscS with bound sulfur + IscU with bound [2Fe-2S] cluster -> Flavin adenine dinucleotide oxidized + 6 H+ + 2 IscS sulfur acceptor protein + IscU with two bound [2Fe-2S] clusters  (cytosol)
   Genes: YP_006966197.1 and YP_006966198.1 and YP_006969384.1

39. ISC [4Fe-4S] Reduction
   Flavin adenine dinucleotide reduced + 2 H+ + IscU with two bound [2Fe-2S] clusters -> Flavin adenine dinucleotide oxidized + IscU with bound [4Fe-4S] cluster  (cytosol)
   Genes: YP_006966198.1

40. ISC [4Fe-4S] Transfer
   4 H+ + IscU with bound [4Fe-4S] cluster -> [4Fe-4S] iron-sulfur cluster + IscU scaffold protein  (cytosol)
   Genes: YP_006966198.1 and YP_006966199.1

41. Lipoate synthase
   [4Fe-4S] iron-sulfur cluster + 2 S-Adenosyl-L-methionine + H+ + Nicotinamide adenine dinucleotide + Octanoate (protein bound) -> [2Fe-2S] iron-sulfur cluster + 2 5'-Deoxyadenosine + 2 Fe2+ + Lipoate (protein bound) + 2 L-Methionine + Nicotinamide adenine dinucleotide - reduced  (cytosol)
   Genes: YP_006969285.1

42. Biotin synthase
   [2Fe-2S] iron-sulfur cluster + S-Adenosyl-L-methionine + Dethiobiotin -> [2Fe-1S] desulfurated iron-sulfur cluster + Biotin + 5'-Deoxyadenosine + H+ + L-Methionine  (cytosol)
   Genes: YP_006968184.1

43. Biotin synthase, EC 2.8.1.6
   Dethiobiotin + 2 Sulfur <-> Biotin + Hydrogen sulfide  (cytosol)

44. 5'-deoxyadenosine nuclosidase
   5'-Deoxyadenosine + H2O -> 5'-deoxyribose + Adenine  (cytosol)
   Genes: YP_006969248.1

45. Ferrochelatase, EC 4.99.1.1
   Fe2+ + Protoporphyrin -> 2 H+ + Protoheme  (cytosol)
   Genes: YP_006970510.1

46. Sirohydrochlorin ferrochelatase, EC 4.99.1.4
   Fe2+ + Sirohydrochlorin -> 3 H+ + Siroheme  (cytosol)
   Genes: YP_006968154.1

47. ISC [2Fe-2S] Transfer
   4 H+ + IscU with bound [2Fe-2S] cluster -> [2Fe-2S] iron-sulfur cluster + IscU scaffold protein  (cytosol)
   Genes: YP_006966198.1 and YP_006966199.1

48. MoaD sulfuration (nadh, assumed)
   IscS with bound sulfur + MoaD Protein with bound AMP + Nicotinamide adenine dinucleotide - reduced -> AMP + IscS sulfur acceptor protein + MoaD Protein with thiocarboxylate + Nicotinamide adenine dinucleotide  (cytosol)

49. Molybdopterin synthase
   Cyclic pyranopterin monophosphate + Cu2+ + 2 MoaD Protein with thiocarboxylate -> 5 H+ + 2 MoaD Protein with carboxylate + Molybdopterin  (cytosol)

50. Molybdopterin synthase sulfurylase
   ATP + H+ + MoaD Protein with carboxylate -> MoaD Protein with bound AMP + Diphosphate  (cytosol)
   Genes: YP_006969164.1 or YP_006970398.1

51. Molybdopterin adenylyltransferase, EC 2.7.7.75
   ATP + H+ + Molybdopterin -> Adenylated molybdopterin + Diphosphate  (cytosol)
   Genes: YP_006968126.1 or YP_006968194.1

52. Bis-molybdenum cofactor synthase
   Molybdenum cofactor + Adenylated molybdopterin -> AMP + Bis-molybdenum cofactor + Cu2+  (cytosol)
   Genes: YP_006967475.1 or YP_006968195.1

53. Bis-molybdopterin guanine dinucleotide synthase (single GDP)
   Bis-molybdenum cofactor + GTP + H+ -> Bis-molybdopterin mono-guanine dinucleotide + Diphosphate  (cytosol)
   Genes: YP_006967474.1 or (YP_006967474.1 and YP_006967476.1)

54. Bis-molybdopterin guanine dinucleotide synthase
   Bis-molybdopterin mono-guanine dinucleotide + GTP + H+ -> Bis-molybdopterin guanine dinucleotide + Diphosphate  (cytosol)
   Genes: YP_006967474.1 or (YP_006967474.1 and YP_006967476.1)

55. Molybdenum cofactor synthase
   2 H+ + Molybdate + Adenylated molybdopterin -> AMP + Cu2+ + H2O + Molybdenum cofactor  (cytosol)
   Genes: YP_006967475.1 or YP_006968195.1

56. Gamma-glutamylcysteine synthetase, EC 6.3.2.2
   ATP + L-Cysteine + L-Glutamate -> ADP + Gamma-L-Glutamyl-L-cysteine + H+ + Phosphate  (cytosol)
   Genes: YP_006969898.1

57. Glutathione synthetase, EC 6.3.2.3
   ATP + Gamma-L-Glutamyl-L-cysteine + Glycine -> ADP + Reduced glutathione + H+ + Phosphate  (cytosol)
   Genes: YP_006967437.1

58. Formaldehyde glutathione ligase (spontaneous), EC 4.4.1.22
   Formaldehyde + Reduced glutathione <-> Hydroxymethylglutathione  (cytosol)
   Genes: none (spontaneous)

59. Formaldehyde dehydrogenase, EC 1.1.1, 1.1.1.284
   Hydroxymethylglutathione + Nicotinamide adenine dinucleotide <-> S-Formylglutathione + H+ + Nicotinamide adenine dinucleotide - reduced  (cytosol)
   Genes: YP_006969631.1

60. S-Formylglutathione hydralase, EC 3.1.2.12
   S-Formylglutathione + H2O -> Formate + Reduced glutathione + H+  (cytosol)
   Genes: YP_006969632.1

61. Glutathione oxidoreductase, EC 1.8.1.7
   Oxidized glutathione + H+ + Nicotinamide adenine dinucleotide phosphate - reduced <-> 2 Reduced glutathione + Nicotinamide adenine dinucleotide phosphate  (cytosol)
   Genes: YP_006966338.1

62. Glutamyl-tRNA synthetase, EC 6.1.1.24
   ATP + L-Glutamate + TRNA (Glu) -> AMP + L-Glutamyl-tRNA(Glu) + Diphosphate  (cytosol)
   Genes: YP_006970087.1

63. Glutamyl-tRNA reductase, EC 1.2.1.70
   L-Glutamyl-tRNA(Glu) + H+ + Nicotinamide adenine dinucleotide phosphate - reduced -> L-Glutamate 1-semialdehyde + Nicotinamide adenine dinucleotide phosphate + TRNA (Glu)  (cytosol)
   Genes: YP_006969078.1

64. Glutamate-1-semialdehyde aminotransferase, EC 5.4.3.8
   L-Glutamate 1-semialdehyde <-> 5-Amino-4-oxopentanoate  (cytosol)
   Genes: YP_006970049.1

65. Porphobilinogen synthase, EC 4.2.1.24
   2 5-Amino-4-oxopentanoate -> H+ + 2 H2O + Porphobilinogen  (cytosol)
   Genes: YP_006969390.1

66. Hydroxymethylbilane synthase, EC 4.3.1.8
   H2O + 4 Porphobilinogen -> Hydroxymethylbilane + 4 Ammonium  (cytosol)
   Genes: YP_006967504.1

67. Uroporphyrinogen-III synthase, EC 4.2.1.75
   Hydroxymethylbilane -> H2O + Uroporphyrinogen III  (cytosol)
   Genes: YP_006967503.1

68. Uroporphyrinogen methyltransferase, EC 2.1.1.107
   2 S-Adenosyl-L-methionine + Uroporphyrinogen III -> 2 S-Adenosyl-L-homocysteine + Dihydrosirohydrochlorin + H+  (cytosol)
   Genes: YP_006967502.1 or YP_006968154.1

69. Sirohydrochlorin dehydrogenase (NAD), EC 1.3.1.76
   Dihydrosirohydrochlorin + Nicotinamide adenine dinucleotide -> H+ + Nicotinamide adenine dinucleotide - reduced + Sirohydrochlorin  (cytosol)
   Genes: YP_006968154.1

70. Uroporphyrinogen decarboxylase (uroporphyrinogen III), EC 4.1.1.37
   4 H+ + Uroporphyrinogen III -> 4 CO2 + Coproporphyrinogen III  (cytosol)
   Genes: YP_006969857.1

71. Coproporphyrinogen oxidase (O2 required), EC 1.3.3.3
   Coproporphyrinogen III + 2 H+ + O2 -> 2 CO2 + 2 H2O + Protoporphyrinogen IX  (cytosol)
   Genes: YP_006967714.1

72. Protoporphyrinogen oxidase (aerobic), EC 1.3.3.4
   1.5 O2 + Protoporphyrinogen IX -> 3 H2O + Protoporphyrin  (cytosol)
   Genes: YP_006969076.1 or YP_006970756.1

73. Oxygen Independent coproporphyrinogen-III oxidase, EC 1.3.99.22
   2 S-Adenosyl-L-methionine + Coproporphyrinogen III -> 2 CO2 + 2 5'-Deoxyadenosine + 2 L-Methionine + Protoporphyrinogen IX  (cytosol)
   Genes: YP_006966838.1 or YP_006967442.1

74. O-Phospho-4-hydroxy-L-threonine:2-oxoglutarate aminotransferase, EC 2.6.1.52
   L-Glutamate + 2-Oxo-3-hydroxy-4-phosphobutanoate <-> 2-Oxoglutarate + O-Phospho-4-hydroxy-L-threonine  (cytosol)
   Genes: YP_006967352.1

75. 4-Hydroxy-L-threonine synthase, EC 4.2.3.1
   H2O + O-Phospho-4-hydroxy-L-threonine -> 4-Hydroxy-L-threonine + Phosphate  (cytosol)
   Genes: YP_006970704.1

76. 4-Hydroxy-L-threonine kinase, EC 2.7.1
   4-Hydroxy-L-threonine + ATP -> ADP + H+ + O-Phospho-4-hydroxy-L-threonine  (cytosol)

77. S-adenosylmethione:2-demthylmenaquinole methyltransferase (menaquinone 8), EC 2.1.1.163
   2-Demethylmenaquinol 8 + S-Adenosyl-L-methionine -> S-Adenosyl-L-homocysteine + H+ + Menaquinol 8  (cytosol)
   Genes: YP_006969990.1

78. 4-amino-2-methyl-5-phosphomethylpyrimidine synthetase
   5-amino-1-(5-phospho-D-ribosyl)imidazole + H2O -> 4-Amino-2-methyl-5-phosphomethylpyrimidine + 2 Formate + 4 H+  (cytosol)
   Genes: YP_006969161.1

79. Phosphomethylpyrimidine kinase, EC 2.7.4.7
   4-Amino-2-methyl-5-phosphomethylpyrimidine + ATP -> 2-Methyl-4-amino-5-hydroxymethylpyrimidine diphosphate + ADP  (cytosol)
   Genes: YP_006969998.1 or YP_006970050.1 or YP_006970051.1

80. 4-amino-2-methyl-5-phosphomethylpyrimidine synthetase
   5-amino-1-(5-phospho-D-ribosyl)imidazole + H2O + Nicotinamide adenine dinucleotide -> 4-Amino-2-methyl-5-phosphomethylpyrimidine + 2 Formate + 3 H+ + Nicotinamide adenine dinucleotide - reduced  (cytosol)
   Genes: YP_006969161.1

81. Aspartate 1-decarboxylase, EC 4.1.1.15
   L-Aspartate + H+ -> Beta-Alanine + CO2  (cytosol)
   Genes: YP_006966558.1 or YP_006967093.1

82. Pantothenate synthase, EC 6.3.2.1
   Beta-Alanine + ATP + (R)-Pantoate -> AMP + H+ + (R)-Pantothenate + Diphosphate  (cytosol)
   Genes: YP_006970020.1

83. Pantothenate kinase, EC 2.7.1.33
   ATP + (R)-Pantothenate -> D-4'-Phosphopantothenate + ADP + H+  (cytosol)
   Genes: YP_006969296.1

84. Phosphopantothenate-cysteine ligase, EC 6.3.2.5
   D-4'-Phosphopantothenate + CTP + L-Cysteine -> N-((R)-4-Phosphopantothenoyl)-L-cysteine + CMP + H+ + Diphosphate  (cytosol)
   Genes: YP_006967419.1

85. Phosphopantothenoylcysteine decarboxylase, EC 4.1.1.36
   N-((R)-4-Phosphopantothenoyl)-L-cysteine + H+ -> CO2 + Pantetheine 4'-phosphate  (cytosol)
   Genes: YP_006967419.1

86. Pantetheine-phosphate adenylyltransferase, EC 2.7.7.3
   ATP + H+ + Pantetheine 4'-phosphate -> Dephospho-CoA + Diphosphate  (cytosol)
   Genes: YP_006968558.1

87. Dephospho-CoA kinase, EC 2.7.1.24
   ATP + Dephospho-CoA -> ADP + Coenzyme A + H+  (cytosol)
   Genes: YP_006970024.1

88. Biotin synthase (ala-L producing)
   L-Cysteine + Dethiobiotin -> L-Alanine + Biotin + 2 H+  (cytosol)
   Genes: YP_006968184.1

89. Biotin synthase, EC 2.8.1.6
   S-Adenosyl-L-methionine + Dethiobiotin + Sulfur -> Biotin + 5'-Deoxyadenosine + H+ + L-Methionine  (cytosol)
   Genes: YP_006968184.1

90. Chorismate pyruvate lyase, EC 4.1.3.40
   Chorismate -> 4-Hydroxybenzoate + Pyruvate  (cytosol)
   Genes: YP_006966427.1

91. Cyclic pyranopterin monophosphate synthase, EC 4.1.99.18
   GTP + H2O -> Cyclic pyranopterin monophosphate + Diphosphate  (cytosol)
   Genes: YP_006968191.1 and YP_006968196.1

92. 3,4-Dihydroxy-2-butanone-4-phosphate synthase, EC 4.1.99.12
   D-Ribulose 5-phosphate -> 3,4-dihydroxy-2-butanone 4-phosphate + Formate + H+  (cytosol)
   Genes: YP_006968548.1 or YP_006969494.1

93. Riboflavin synthase, EC 2.5.1.78
   4-(1-D-Ribitylamino)-5-aminouracil + 3,4-dihydroxy-2-butanone 4-phosphate -> 6,7-Dimethyl-8-(1-D-ribityl)lumazine + 2 H2O + Phosphate  (cytosol)
   Genes: YP_006968547.1

94. Riboflavin synthase, EC 2.5.1.9
   2 6,7-Dimethyl-8-(1-D-ribityl)lumazine -> 4-(1-D-Ribitylamino)-5-aminouracil + Riboflavin  (cytosol)

95. Riboflavin kinase, EC 2.7.1.26
   ATP + Riboflavin -> ADP + FMN + H+  (cytosol)
   Genes: YP_006967416.1

96. FMN adenylyltransferase, EC 2.7.7.2
   ATP + FMN + H+ -> Flavin adenine dinucleotide oxidized + Diphosphate  (cytosol)
   Genes: YP_006967416.1

97. FMN reductase, EC 1.5.1.42
   FMN + H+ + Nicotinamide adenine dinucleotide - reduced -> Reduced FMN + Nicotinamide adenine dinucleotide  (cytosol)
   Genes: YP_006966712.1 or YP_006967914.1 or YP_006968849.1

98. FMN reductase, EC 1.5.1.39
   FMN + H+ + Nicotinamide adenine dinucleotide phosphate - reduced -> Reduced FMN + Nicotinamide adenine dinucleotide phosphate  (cytosol)
   Genes: YP_006966712.1 or YP_006968849.1

99. 1,4-dihydroxy-2-napthoyl-CoA synthase
   H+ + O-Succinylbenzoyl-CoA -> 1,4-dihydroxy-2-napthoyl-CoA + H2O  (cytosol)
   Genes: YP_006969975.1

100. 1,4-dihydroxy-2-napthoyl-CoA thioesterase
   1,4-dihydroxy-2-napthoyl-CoA + H2O -> Coenzyme A + 1,4-Dihydroxy-2-naphthoate + H+  (cytosol)
   Genes: YP_006970217.1

101. Erythrose 4-phosphate dehydrogenase, EC 1.2.1.72
   D-Erythrose 4-phosphate + H2O + Nicotinamide adenine dinucleotide <-> 4-Phospho-D-erythronate + 2 H+ + Nicotinamide adenine dinucleotide - reduced  (cytosol)

102. Erythronate 4-phosphate (4per) dehydrogenase, EC 1.1.1.290
   4-Phospho-D-erythronate + Nicotinamide adenine dinucleotide <-> H+ + Nicotinamide adenine dinucleotide - reduced + 2-Oxo-3-hydroxy-4-phosphobutanoate  (cytosol)
   Genes: YP_006968455.1

103. GDP diphosphokinase, EC 2.7.6.5
   ATP + GDP -> AMP + H+ + Guanosine 3',5'-bis(diphosphate)  (cytosol)
   Genes: YP_006966856.1 or YP_006970670.1

104. Guanosine-3',5'-bis(diphosphate) 3'-diphosphatase, EC 3.1.7.2
   H2O + Guanosine 3',5'-bis(diphosphate) -> GDP + Diphosphate  (cytosol)
   Genes: YP_006966856.1

105. Glutathione hydralase (periplasmic), EC 3.4.19, 3.4.19.13
   Reduced glutathione + H2O -> Cys-Gly + L-Glutamate  (periplasm)
   Genes: YP_006970473.1

106. GTP cyclohydrolase I, EC 3.5.4.16
   GTP + H2O -> 2-Amino-4-hydroxy-6-(erythro-1,2,3-trihydroxypropyl)dihydropteridine triphosphate + Formate + H+  (cytosol)
   Genes: YP_006967670.1

107. Dihydroneopterin triphosphate pyrophosphatase, EC 3.6.1.67
   2-Amino-4-hydroxy-6-(erythro-1,2,3-trihydroxypropyl)dihydropteridine triphosphate + H2O -> Dihydroneopterin monophosphate + H+ + Diphosphate  (cytosol)
   Genes: YP_006966409.1 or YP_006967212.1 or YP_006970030.1 or YP_006970219.1 or YP_006970430.1

108. Dihydroneopterin monophosphate dephosphorylase, EC 3.6.1.-
   Dihydroneopterin monophosphate + H2O -> Dihydroneopterin + Phosphate  (cytosol)
   Genes: YP_006966409.1 or YP_006967212.1 or YP_006970219.1 or YP_006970430.1

109. Dihydroneopterin aldolase reversible, EC 4.1.2.25
   Dihydroneopterin <-> 6-hydroxymethyl dihydropterin + Glycolaldehyde  (cytosol)
   Genes: YP_006969842.1

110. 6-hydroxymethyl-dihydropterin pyrophosphokinase, EC 2.7.6.3
   6-hydroxymethyl dihydropterin + ATP -> 6-hydroxymethyl-dihydropterin pyrophosphate + AMP + H+  (cytosol)

111. GTP cyclohydrolase II (25drapp), EC 3.5.4.25
   GTP + 3 H2O -> 2,5-Diamino-6-(ribosylamino)-4-(3H)-pyrimidinone 5'-phosphate + Formate + 2 H+ + Diphosphate  (cytosol)
   Genes: YP_006968548.1

112. Diaminohydroxyphosphoribosylaminopryrimidine deaminase (25drapp), EC 3.5.4.26
   2,5-Diamino-6-(ribosylamino)-4-(3H)-pyrimidinone 5'-phosphate + H+ + H2O -> 5-Amino-6-(5'-phosphoribosylamino)uracil + Ammonium  (cytosol)
   Genes: YP_006970114.1

113. 5-amino-6-(5-phosphoribosylamino)uracil reductase, EC 1.1.1.193
   5-Amino-6-(5'-phosphoribosylamino)uracil + H+ + Nicotinamide adenine dinucleotide phosphate - reduced -> 5-Amino-6-(5'-phosphoribitylamino)uracil + Nicotinamide adenine dinucleotide phosphate  (cytosol)
   Genes: YP_006970114.1

114. Pyrimidine phosphatase, EC 3.1.3.-
   5-Amino-6-(5'-phosphoribitylamino)uracil + H2O -> 4-(1-D-Ribitylamino)-5-aminouracil + Phosphate  (cytosol)
   Genes: YP_006969519.1

115. GTP diphosphokinase, EC 2.7.6.5
   ATP + GTP -> AMP + Guanosine 3'-diphosphate 5'-triphosphate + H+  (cytosol)
   Genes: YP_006970670.1

116. Guanosine 3'-diphosphate 5'-triphosphate 3'-diphosphatase, EC 3.1.7.2
   Guanosine 3'-diphosphate 5'-triphosphate + H2O -> GTP + Diphosphate  (cytosol)
   Genes: YP_006966856.1

117. Guanosine-5'-triphosphate,3'-diphosphate diphosphatase, EC 3.6.1.40
   Guanosine 3'-diphosphate 5'-triphosphate + H2O -> H+ + Phosphate + Guanosine 3',5'-bis(diphosphate)  (cytosol)
   Genes: YP_006968059.1

118. Hydroxymethylpyrimidine kinase (ATP), EC 2.7.1.49
   4-Amino-5-hydroxymethyl-2-methylpyrimidine + ATP -> 4-Amino-2-methyl-5-phosphomethylpyrimidine + ADP + H+  (cytosol)
   Genes: YP_006966755.1 or YP_006969998.1 or YP_006970050.1 or YP_006970051.1

119. Lipoyl(octanoyl) transferase
   H+ + Octanoyl-ACP (n-C8:0ACP) -> Acyl carrier protein + Octanoate (protein bound)  (cytosol)
   Genes: YP_006969286.1

120. 3-methyl-2-oxobutanoate hydroxymethyltransferase, EC 2.1.2.11
   3-Methyl-2-oxobutanoate + H2O + 5,10-Methylenetetrahydrofolate -> 2-Dehydropantoate + 5,6,7,8-Tetrahydrofolate  (cytosol)
   Genes: YP_006969893.1

121. 2-dehydropantoate 2-reductase, EC 1.1.1.169
   2-Dehydropantoate + H+ + Nicotinamide adenine dinucleotide phosphate - reduced -> Nicotinamide adenine dinucleotide phosphate + (R)-Pantoate  (cytosol)
   Genes: YP_006966699.1 or YP_006969490.1

122. NAD diphosphatase, EC 3.6.1.9
   H2O + Nicotinamide adenine dinucleotide -> AMP + 2 H+ + NMN  (cytosol)
   Genes: YP_006970151.1 or YP_006970642.1

123. Nicotinamide-nucleotide adenylyltransferase, EC 2.7.7.18
   ATP + H+ + NMN -> Nicotinamide adenine dinucleotide + Diphosphate  (cytosol)

124. NAD kinase, EC 2.7.1.23
   ATP + Nicotinamide adenine dinucleotide -> ADP + H+ + Nicotinamide adenine dinucleotide phosphate  (cytosol)
   Genes: YP_006970508.1

125. NAD synthase (nh3), EC 6.3.1.5
   ATP + Deamino-NAD+ + Ammonium -> AMP + H+ + Nicotinamide adenine dinucleotide + Diphosphate  (cytosol)
   Genes: YP_006966414.1 or YP_006967633.1

126. Nicotinamidase, EC 3.5.1.19
   H2O + Nicotinamide -> Nicotinate + Ammonium  (cytosol)
   Genes: YP_006967624.1 or YP_006967798.1

127. Nicotinic acid mononucleotide pyrophosphorylase, EC 6.3.4.21
   ATP + H2O + Nicotinate + 5-Phospho-alpha-D-ribose 1-diphosphate -> ADP + Nicotinate D-ribonucleotide + Phosphate + Diphosphate  (cytosol)
   Genes: YP_006970666.1

128. Naphthoate synthase, EC 4.1.3.36
   O-Succinylbenzoyl-CoA -> Coenzyme A + 1,4-Dihydroxy-2-naphthoate  (cytosol)
   Genes: YP_006969975.1

129. Octanoate non-lipoylated apo domain ligase
   ATP + H+ + Octanoate (n-C8:0) -> AMP + Octanoate (protein bound) + Diphosphate  (cytosol)
   Genes: YP_006966775.1

130. Pyridoxal kinase, EC 2.7.1.35
   ATP + Pyridoxal -> ADP + H+ + Pyridoxal 5'-phosphate  (cytosol)
   Genes: YP_006966755.1

131. Pyridoxine kinase, EC 2.7.1.35
   ATP + Pyridoxine -> ADP + H+ + Pyridoxine 5'-phosphate  (cytosol)
   Genes: YP_006966755.1

132. Ribosylnicotinamide kinase, EC 2.7.1.22
   ATP + N Ribosylnicotinamide C11H15N2O5 -> ADP + H+ + NMN  (cytosol)
   Genes: YP_006968742.1

133. Tyrosine lyase, EC 4.1.99.19
   S-Adenosyl-L-methionine + Nicotinamide adenine dinucleotide phosphate - reduced + L-Tyrosine -> P-Cresol + 5'-Deoxyadenosine + Dehydroglycine + H+ + L-Methionine + Nicotinamide adenine dinucleotide phosphate  (cytosol)
   Genes: YP_006969999.1

Genes: YP_006970704.1, YP_006969248.1, YP_006966537.1, YP_006970404.1, YP_006970110.1, YP_006970722.1, YP_006969990.1, YP_006968265.1, YP_006969161.1, YP_006970114.1, YP_006966558.1, YP_006967093.1, YP_006967475.1, YP_006968195.1, YP_006967474.1, YP_006967476.1, YP_006968184.1, YP_006968596.1, YP_006966427.1, YP_006968191.1, YP_006968196.1, YP_006967714.1, YP_006966838.1, YP_006967442.1, YP_006968548.1, YP_006969494.1, YP_006968624.1, YP_006966498.1, YP_006968062.1, YP_006969975.1, YP_006970217.1, YP_006969842.1, YP_006967672.1, YP_006967137.1, YP_006967347.1, YP_006966409.1, YP_006967212.1, YP_006970219.1, YP_006970430.1, YP_006970030.1, YP_006970024.1, YP_006966699.1, YP_006969490.1, YP_006966512.1, YP_006967671.1, YP_006969631.1, YP_006970510.1, YP_006967416.1, YP_006966712.1, YP_006967914.1, YP_006968849.1, YP_006970049.1, YP_006966856.1, YP_006970670.1, YP_006969898.1, YP_006969078.1, YP_006970087.1, YP_006967154.1, YP_006966338.1, YP_006970473.1, YP_006967437.1, YP_006967670.1, YP_006968059.1, YP_006969354.1, YP_006969647.1, YP_006967504.1, YP_006966755.1, YP_006969998.1, YP_006970050.1, YP_006970051.1, YP_006966197.1, YP_006966198.1, YP_006969384.1, YP_006966199.1, YP_006969637.1, YP_006969286.1, YP_006969285.1, YP_006967058.1, YP_006970630.1, YP_006970629.1, YP_006969893.1, YP_006968126.1, YP_006968194.1, YP_006969164.1, YP_006970398.1, YP_006970151.1, YP_006970642.1, YP_006970508.1, YP_006966414.1, YP_006967633.1, YP_006970666.1, YP_006967624.1, YP_006967798.1, YP_006969149.1, YP_006966775.1, YP_006967352.1, YP_006968149.1, YP_006969074.1, YP_006969993.1, YP_006970020.1, YP_006970395.1, YP_006967227.1, YP_006967662.1, YP_006968455.1, YP_006969519.1, YP_006969296.1, YP_006969390.1, YP_006967419.1, YP_006969076.1, YP_006970756.1, YP_006968558.1, YP_006968547.1, YP_006968742.1, YP_006969632.1, YP_006968154.1, YP_006968506.1, YP_006968545.1, YP_006969999.1, YP_006966510.1, YP_006967502.1, YP_006967503.1, YP_006969857.1

Subsystem: Cofactor and Prosthetic Group Biosynthesis